Protein modification > phosphorylation > protein serine/threonine phosphatase superfamily > PPM/PP2C Mn/Mg-dependent phosphatase families > clade J phosphatase
Brassica rapa, MapMan bin assignment (PLAZA 5.0)

Identifier: 18.4.25.2.10
Parent bin: Protein modification > phosphorylation > protein serine/threonine phosphatase superfamily > PPM/PP2C Mn/Mg-dependent phosphatase families

Genes assigned to this bin (1):
- BraA04t15730Z
